Pathway: Exopolysaccharide biosynthesis - Gulosibacter sediminis
KEGG pathway gsd00543
Organism: Gulosibacter sediminis (Prokaryotes > Bacteria > Actinomycetota > Gulosibacter)
The steps and any description are KEGG's general ones. This genome's genes are matched to them by orthology.
Class: Metabolism > Glycan biosynthesis and metabolism

Genes:
  M3M28_05550: undecaprenyl/decaprenyl-phosphate alpha-N-acetylglucosaminyl 1-phosphate transferase [K02851; EC 2.7.8.33, 2.7.8.35]
  cysE (M3M28_05530): serine O-acetyltransferase [K00640; EC 2.3.1.30]
